Organism: Manihot esculenta
Source: MapMan bin assignment (MapMan store resource 540)

Genes assigned to this bin (1):
- LOC110609454 (DNA-directed RNA polymerase IV subunit 1)

MapMan bin: RNA biosynthesis > DNA-dependent RNA polymerase complexes > RNA polymerase IV complex > subunit NRPD1
Identifier: 15.1.4.1
Parent bin: RNA biosynthesis > DNA-dependent RNA polymerase complexes > RNA polymerase IV complex
